Protein homeostasis > ubiquitin-proteasome system > ubiquitin-fold protein conjugation > ubiquitin conjugation (ubiquitylation) > polyubiquitination > ligating E3 protein (RGLG)
Populus trichocarpa, MapMan bin assignment (PLAZA 5.0)

Identifier: 19.2.2.1.5.2
Parent bin: Protein homeostasis > ubiquitin-proteasome system > ubiquitin-fold protein conjugation > ubiquitin conjugation (ubiquitylation) > polyubiquitination

Genes assigned to this bin (11):
- LOC7460737 (E3 ubiquitin-protein ligase RGLG2)
- LOC7466857 (E3 ubiquitin-protein ligase RGLG3)
- LOC7460664 (E3 ubiquitin-protein ligase RGLG4)
- LOC18105993 (E3 ubiquitin-protein ligase RGLG2)
- LOC7463632 (E3 ubiquitin-protein ligase RGLG2)
- LOC7453812 (E3 ubiquitin-protein ligase RGLG2)
- LOC7490167 (E3 ubiquitin-protein ligase RGLG3)
- LOC7484434 (E3 ubiquitin-protein ligase RGLG2)
- LOC7456185 (E3 ubiquitin-protein ligase RGLG2)
- LOC7473198 (E3 ubiquitin-protein ligase RGLG5)
- LOC7464565 (E3 ubiquitin-protein ligase RGLG4)
